Organism: Mucilaginibacter achroorhodeus. Proteins placed by automatic annotation (unreviewed entries).

Member: 3-deoxy-8-phosphooctulonate synthase (EC 2.5.1.55). Genes: FPZ42_01890 (A0A563U9C7)
  D-arabinose 5-phosphate + phosphoenolpyruvate + H2O = 3-deoxy-alpha-D-manno-2-octulosonate-8-phosphate + phosphate [RHEA:14053]

Pathway: lipopolysaccharide biosynthesis (bacterial outer membrane biogenesis) in Mucilaginibacter achroorhodeus.
